Response to phosphate deficiency

Organism: Oryza rufipogon
Source: Plant Reactome R-ORU-9031225; GO: phosphate ion homeostasis (GO:0055062)

Inferred computationally, by protein orthology, from the curated rice pathway; names of forms and residue numbers follow that pathway's proteins.

Part of: Responses to stimuli: abiotic stimuli and stresses

Steps:

Reaction 1: Vesicular trafficking of PT8
Equation: ORUFI10G12120 [endoplasmic reticulum lumen] -> ORUFI10G12120 [plasma membrane]
Activators (+): ORUFI07G05590 [endoplasmic reticulum membrane]

Members (2): ORUFI07G05590, ORUFI10G12120